G6PC1
Organism: Homo sapiens
Evidence: text mining, prediction, high-throughput screens or automatic expansion of pathway diagrams; not curated as such by hand
Identifier: P35575
Protein name: Glucose-6-phosphatase catalytic subunit 1

Text-mined or predicted regulation:
- NR1H3 (Oxysterols receptor LXR-alpha) represses transcription of G6PC1 [ExTRI, GEREDB, TFactS, DoRothEA confidence D; PMID 12697904, 16256938, 19258656, 23633563]
- NR1H2 (Oxysterols receptor LXR-beta) represses transcription of G6PC1 [GEREDB, TFactS, DoRothEA confidence D; PMID 16256938, 19258656]
- RORA (Nuclear receptor ROR-alpha) induces transcription of G6PC1 [ExTRI; PMID 19887649, 21818335]
- CEBPB (CCAAT/enhancer-binding protein beta) induces transcription of G6PC1 [ENCODE-distal, ExTRI; PMID 15388792]
- CREB3L3 (Cyclic AMP-responsive element-binding protein 3-like protein 3) induces transcription of G6PC1 [ARACNe-GTEx, GEREDB, KEGG, DoRothEA confidence D; PMID 20374965]
- DNMT1 (DNA (cytosine-5)-methyltransferase 1) induces transcription of G6PC1 [ExTRI; PMID 18563384]
- ELF1 (ETS-related transcription factor Elf-1) induces transcription of G6PC1 [ExTRI; PMID 9685358]
- ESR1 (Estrogen receptor) induces transcription of G6PC1 [ExTRI, PAZAR, DoRothEA confidence D; PMID 12373635]
- HIF1A (Hypoxia-inducible factor 1-alpha) induces transcription of G6PC1 [ExTRI; PMID 19074414]
- MYC (Myc proto-oncogene protein) induces transcription of G6PC1 [ENCODE-distal, GEREDB; PMID 12480946]
- NCOA2 (Nuclear receptor coactivator 2) induces transcription of G6PC1 [GEREDB; PMID 19039140]
- NFKB1 complex induces transcription of G6PC1 [ExTRI; PMID 15167811]
- NFKB1+NFKB2 complex induces transcription of G6PC1 [ExTRI; PMID 15167811]
- NFKB1+REL complex induces transcription of G6PC1 [ExTRI; PMID 15167811]
- NFKB1+RELA complex induces transcription of G6PC1 [ExTRI; PMID 15167811]
- NFKB1+RELB complex induces transcription of G6PC1 [ExTRI; PMID 15167811]
- NFKB2 complex induces transcription of G6PC1 [ExTRI; PMID 15167811]
- NFKB2+REL complex induces transcription of G6PC1 [ExTRI; PMID 15167811]
- NFKB2+RELA complex induces transcription of G6PC1 [ExTRI; PMID 15167811]
- NFKB2+RELB complex induces transcription of G6PC1 [ExTRI; PMID 15167811]
- NR0B1 (Nuclear receptor subfamily 0 group B member 1) represses transcription of G6PC1 [ExTRI, GEREDB; PMID 19651776]
- NR4A1 (Nuclear receptor subfamily 4immunitygroup A member 1) induces transcription of G6PC1 [ExTRI; PMID 24647738]
- ONECUT1 (Hepatocyte nuclear factor 6) induces transcription of G6PC1 [ExTRI; PMID 18459945]
- PPARG (Peroxisome proliferator-activated receptor gamma) induces transcription of G6PC1 [GEREDB; PMID 12416993]
- REL complex induces transcription of G6PC1 [ExTRI; PMID 15167811]
- RELA complex induces transcription of G6PC1 [ExTRI; PMID 15167811]
- RELA+RELB complex induces transcription of G6PC1 [ExTRI; PMID 15167811]
- RELB complex induces transcription of G6PC1 [ExTRI; PMID 15167811]
- REL+RELA complex induces transcription of G6PC1 [ExTRI; PMID 15167811]
- REL+RELB complex induces transcription of G6PC1 [ExTRI; PMID 15167811]
- SPI1 (Transcription factor PU.1) induces transcription of G6PC1 [ENCODE-distal, ExTRI; PMID 10960473]
- USF1 (Upstream stimulatory factor 1) represses transcription of G6PC1 [ENCODE-distal, ExTRI, GEREDB; PMID 19720831]
- XBP1 (X-box-binding protein 1) induces transcription of G6PC1 [ExTRI; PMID 23508570]
- Transcription factors without a cited paper, each regulates transcription of G6PC1: CCNT2, CHD2, CTCF, CTCFL, E2F6, ETS1, GABPA, GATA1, GATA2, HDAC2, HMGN3, JUN, JUNB, MAFK, MAX, MXI1, RAD21, REST, SMARCA4, SMC3, TAL1, TBP, YY1 [ENCODE-distal]; EGR1 [ENCODE-distal, PAZAR, DoRothEA confidence D]; EP300, JUND [ENCODE-distal, ENCODE-proximal]; GATA3 [PAZAR, DoRothEA confidence D]; HHEX, MYBL2 [ReMap, DoRothEA confidence D]; RXRA, SP1 [ENCODE-proximal]; ZNF746 [IntAct, DoRothEA confidence D]